FMN biosynthesis in Anaerosacchariphilus polymeriproducens

Class: Cofactor biosynthesis. Proteins placed by automatic annotation (unreviewed entries).

Sub-pathway: FMN from riboflavin (ATP route)
Step 1 of 1: riboflavin kinase (EC 2.7.1.26); FAD synthase (EC 2.7.7.2). Genes: DWV06_05180 (A0A371AXR1)
  riboflavin + ATP = FMN + ADP + H(+) [RHEA:14357]
  FMN + ATP + H(+) = FAD + diphosphate [RHEA:17237]
